Protein modification > acetylation > NatC N-terminal acetylase complex > catalytic component NAA30
Secale cereale, MapMan bin assignment (PLAZA 5.0)

Identifier: 18.2.3.1
Parent bin: Protein modification > acetylation > NatC N-terminal acetylase complex

Genes assigned to this bin (1):
- GWHGASIY001649
